A KEGG organism pathway
Organism: Croceiramulus getboli (Prokaryotes > Bacteria > Bacteroidota > Croceiramulus)
Derived from the reference map by orthology, which does not show that the pathway is active here.
Only part of this genome's gene assignments is listed here.

Reactions:
* Enzyme N6-(dihydrolipoyl)lysine <=> Enzyme N6-(lipoyl)lysine. Enzyme N6-(dihydrolipoyl)lysine + NAD+ <=> Enzyme N6-(lipoyl)lysine + NADH + H+ (R07618, EC 1.8.1.4). Catalysed by dihydrolipoyl dehydrogenase: lpdA (P8624_09840), lpdA (P8624_12505).
* Succinyl-CoA <=> Succinate. ATP + Succinate + CoA <=> ADP + Orthophosphate + Succinyl-CoA (R00405, EC 6.2.1.5). Catalysed by succinyl-CoA synthetase alpha subunit: sucD (P8624_11700); succinyl-CoA synthetase beta subunit: sucC (P8624_10775).
* Fumarate <=> (S)-Malate. (S)-Malate <=> Fumarate + H2O (R01082, EC 4.2.1.2). Catalysed by fumarate hydratase, class II: fumC (P8624_11895).

The pathway described above: Citrate cycle (TCA cycle) - Croceiramulus getboli
KEGG pathway cget00020
Class: Metabolism > Carbohydrate metabolism
